# Starch and sucrose metabolism - Thermatribacter velox
KEGG pathway tvx00500
Organism: Thermatribacter velox (Prokaryotes > Bacteria > Atribacterota > Thermatribacter)
Derived from the reference map by orthology, which does not show that the pathway is active here.
Only part of this genome's gene assignments is listed here.
Class: Metabolism > Carbohydrate metabolism

Glycogen biosynthesis, glucose-1P => glycogen/starch (module M00854, complete in this genome)
(1) D-Glucose 1-phosphate => UDP-glucose. UTP + D-Glucose 1-phosphate <=> Diphosphate + UDP-glucose (R00289, EC 2.7.7.9). Catalysed by UTP--glucose-1-phosphate uridylyltransferase: galU (QBE54_08900).
(2) UDP-glucose => Amylose. Reaction R00292.
(3) From the substrate of step 1: D-Glucose 1-phosphate => ADP-glucose. Reaction R00948.
(4) ADP-glucose => Amylose. ADP-glucose + Amylose <=> ADP + Amylose (R02421, EC 2.4.1.21). Catalysed by starch synthase: QBE54_06540.
(5) Amylose <=> Starch (R02110, EC 2.4.1.18). Catalysed by 1,4-alpha-glucan branching enzyme: glgB (QBE54_00175).

Further reactions
  Starch => D-Glucose 1-phosphate. Starch + Orthophosphate <=> Amylose + D-Glucose 1-phosphate (R02111, EC 2.4.1.1). Catalysed by glycogen phosphorylase: glgP (QBE54_04870); 4-alpha-glucanotransferase: malQ (QBE54_03235).
  Cellobiose => D-Glucose. Cellobiose + H2O <=> 2 D-Glucose (R00306, EC 3.2.1.21). Catalysed by beta-glucosidase: QBE54_09620.
  Cellodextrin => Cellobiose + D-Glucose. Cellodextrin + (n-2) H2O <=> (n-2) D-Glucose + Cellobiose (R02887, EC 3.2.1.21). Catalysed by beta-glucosidase: QBE54_09620.
  Maltose => D-Glucose + Amylose. Amylose + n D-Glucose <=> n Maltose (R05196, EC 2.4.1.25). Catalysed by 4-alpha-glucanotransferase: malQ.
  beta-D-Glucoside => D-Glucose. beta-D-Glucoside + H2O <=> D-Glucose + ROH (R03527, EC 3.2.1.21). Catalysed by beta-glucosidase: QBE54_09620.

Modules complete in this genome
  Glycogen biosynthesis, glucose-1P => glycogen/starch (M00854)
